Protein biosynthesis > ribosome biogenesis > large ribosomal subunit (LSU) > LSU processome > pre-60S ribosomal subunit nuclear export > NOC export complexes > component NOC3
Populus trichocarpa, MapMan bin assignment (PLAZA 5.0)

Identifier: 17.1.2.2.2.1.3
Parent bin: Protein biosynthesis > ribosome biogenesis > large ribosomal subunit (LSU) > LSU processome > pre-60S ribosomal subunit nuclear export > NOC export complexes

Genes assigned to this bin (1):
- LOC7492103 (nucleolar complex-associated protein 3)
